TRNA-queuosine biosynthesis in Kaistella carnis

Class: tRNA modification. Proteins placed by automatic annotation (unreviewed entries).

Member: tRNA-guanosine(34) preQ1 transglycosylase (EC 2.4.2.29). Genes: tgt (EIB73_09635, A0A3G8XYS8)
  7-aminomethyl-7-carbaguanine + guanosine(34) in tRNA = 7-aminomethyl-7-carbaguanosine(34) in tRNA + guanine [RHEA:24104]
Member: S-adenosylmethionine:tRNA ribosyltransferase-isomerase (EC 2.4.99.17). Genes: queA (EIB73_03175, A0A3G8XII9)
  7-aminomethyl-7-carbaguanosine(34) in tRNA + S-adenosyl-L-methionine = epoxyqueuosine(34) in tRNA + adenine + L-methionine + 2 H(+) [RHEA:32155]
Member: epoxyqueuosine reductase (EC 1.17.99.6). Genes: queG (EIB73_01985, A0A3G8XFU7)
  epoxyqueuosine(34) in tRNA + AH2 = queuosine(34) in tRNA + A + H2O [RHEA:32159]
